Citric acid cycle in Campylobacter rectus RM3267
Subsystem of AGORA2 Campylobacter rectus RM3267, a genome-scale metabolic model of Campylobacter rectus RM3267, version 2.01. It holds 13 reactions and 18 genes.

1. aconitase (half-reaction A, Citrate hydro-lyase) (ACONTa), EC 4.2.1.3
   Citrate <=> cis-Aconitate + H2O  (cytosol)
   Genes: g.2258.peg.615 or g.2258.peg.635

2. aconitase (half-reaction B, Isocitrate hydro-lyase) (ACONTb), EC 4.2.1.3
   cis-Aconitate + H2O <=> Isocitrate  (cytosol)
   Genes: g.2258.peg.615 or g.2258.peg.635

3. Isocitrate Dehydrogenase (NADP) (ICDHy), EC 1.1.1.42
   Isocitrate + NADP+ => 2-Oxoglutarate + CO2 + NADPH  (cytosol)
   Genes: 553218.4.1602_10.peg or 553218.4.1602_10.peg

4. 2-oxoglutarate synthase (rev) (OOR2r), EC 1.2.7.3
   CO2 + Reduced ferredoxin + Succinyl-CoA <=> 2-Oxoglutarate + CoA + Oxidized ferredoxin + H+  (cytosol)
   Genes: 553218.4.1595_17.peg or 553218.4.1596_15.peg or 553218.4.1597_14.peg or 553218.4.1598_16.peg

5. Oxaloacetate synthase, reversible (OAASr), EC 2.3.3.1, 2.3.3.3, 4.1.3.7
   Citrate + CoA + H+ <=> Acetyl-CoA + H2O + Oxaloacetate  (cytosol)
   Genes: 553218.4.2565.peg

6. Malate Dehydrogenase (MDH), EC 1.1.1.299, 1.1.1.37
   L-malate + NAD+ <=> H+ + NADH + Oxaloacetate  (cytosol)
   Genes: 553218.4.1601_38.peg

7. ITP oxaloacetate carboxy lyase adding ITP phosphoenolpyruvate forming, irreversible (OAACLi)
   ITP(3-) + Oxaloacetate => CO2 + IDP(3-) + Phosphoenolpyruvate  (cytosol)
   Genes: g.2258.peg.280

8. phosphoenolpyruvate carboxykinase (PPCK), EC 4.1.1.49
   ATP + Oxaloacetate => ADP + CO2 + Phosphoenolpyruvate  (cytosol)
   Genes: 553218.4.2921_20.peg

9. succinate dehyrdogenase (SUCD4), EC 1.3.99.1
   FADH2 + Ubiquinone-8 <=> FAD + Ubiquinol-8  (cytosol)
   Genes: g.2258.peg.3015 and g.2258.peg.3019

10. fumarate reductase (FRD7), EC 1.3.99.1
   Fumarate + Ubiquinol-8 => Ubiquinone-8 + Succinate  (cytosol)

11. succinate dehydrogenase (SUCD1), EC 1.3.5.2
   FAD + Succinate <=> FADH2 + Fumarate  (cytosol)
   Genes: g.2258.peg.3019 and unknown gene and g.2258.peg.3015

12. Fumarase (FUM), EC 4.2.1.2
   Fumarate + H2O <=> L-malate  (cytosol)
   Genes: 553218.4.1618_36.peg or 553218.4.6.peg

13. succinate dehydrogenase (irreversible) (menaquinone8) (SUCDimq)
   Menaquinone 8 + Succinate => Fumarate + Menaquinol 8  (cytosol)
   Genes: 553218.4.peg.986 and 553218.4.peg.987 and 553218.4.peg.988

Genes: g.2258.peg.615, g.2258.peg.635, 553218.4.1618_36.peg, 553218.4.6.peg, 553218.4.1602_10.peg, 553218.4.1601_38.peg, g.2258.peg.280, 553218.4.2565.peg, 553218.4.1595_17.peg, 553218.4.1596_15.peg, 553218.4.1597_14.peg, 553218.4.1598_16.peg, 553218.4.2921_20.peg, g.2258.peg.3019, g.2258.peg.3015, 553218.4.peg.986, 553218.4.peg.987, 553218.4.peg.988